One subsystem of Gut microbiome atlas model msp_0569, a genome-scale metabolic model of Anaerotruncus sp. CAG:528 (metagenomic species pangenome msp_0569): 4 reactions.
The model file names no subsystems; reactions are grouped by the subsystem or pathway that their identifiers have in BiGG, VMH, KEGG or MetaCyc, so a group may be only a fragment of its pathway.

- H2O + Taurocholate <-> Taurine + Cholate in the cytosol. Taurocholate amidohydrolase (EC 3.5.1.24), no gene assigned.
- H2O + Taurochenodeoxycholate <-> Taurine + Chenodiol in the cytosol. chenodeoxycholoyltaurine amidohydrolase (EC 3.5.1.24, 3.5.1.74), no gene assigned.
- H2O + Glycochenodeoxycholate <-> Glycine + Chenodiol in the cytosol. Glycochenodeoxycholate amidohydrolase (EC 3.5.1.24), no gene assigned.
- H2O + Glycocholate <-> Glycine + Cholate in the cytosol. Glycocholate amidohydrolase (EC 3.5.1.24), no gene assigned.

Subsystem: Primary bile acid biosynthesis